Alanine and Aspartate Metabolism in Trichuris muris
Subsystem of Trichuris-muris-Bay-2023-iTMU798 (StochasticBiology/MROs), a genome-scale metabolic model of Trichuris muris. It holds 4 reactions and 4 genes.
The model file names no subsystems; reactions are grouped by the subsystem or pathway that their identifiers have in BiGG, VMH, KEGG or MetaCyc, so a group may be only a fragment of its pathway.

1. RHEA:21016 (WBPTMR0005), EC 3.5.1.1, 3.5.1.38
   H2O + L-asparagine => L-aspartate + NH4(+)  (cytosol)
   Genes: TMUE_3000013102

2. RHEA:21824 (WBPTMR0010), EC 2.6.1.1
   L-glutamate + oxaloacetate <=> L-aspartate + 2-oxoglutarate  (cytosol)
   Genes: TMUE_2000008962 or TMUE_2000006468

3. RHEA:21824 (WBPTMR0011), EC 2.6.1.1
   L-glutamate + oxaloacetate <=> L-aspartate + 2-oxoglutarate  (mitochondria)
   Genes: TMUE_2000008962 or TMUE_2000006468

4. RHEA:19453 (WBPTMR0012), EC 2.6.1.2
   L-alanine + 2-oxoglutarate <=> pyruvate + L-glutamate  (mitochondria)
   Genes: TMUE_1000004841